Lipoprotein biosynthesis (signal peptide cleavage) in Rhodovulum euryhalinum

Class: Protein modification. Proteins placed by automatic annotation (unreviewed entries).

Other members. Genes: lspA (EV655_11472, A0A4V6NP81)
